# Protein biosynthesis > cytosolic ribosome > large subunit (LSU) > LSU proteome component > RPL18a component

Organism: Cyanidioschyzon merolae
Source: MapMan bin assignment (Mercator4 X4, Ensembl Plants 39)

Genes assigned to this bin (1):
- CYME_CMO302C (60S ribosomal protein L18a)

Identifier: 17.1.1.1.19
Parent bin: Protein biosynthesis > cytosolic ribosome > large subunit (LSU) > LSU proteome component
